# Homologous recombination - Candidatus Blochmannia ocreatus (nom. nud.)
KEGG pathway bocr03440
Organism: Candidatus Blochmannia ocreatus (nom. nud.) (Prokaryotes > Bacteria > Enterobacteria > Blochmanniella)
The steps and any description are KEGG's general ones. This genome's genes are matched to them by orthology.
Class: Genetic Information Processing > Replication and repair

## Genes
  ssb (M9405_00030): single-stranded DNA-binding protein [K03111]
  polA (M9405_03050): DNA polymerase I [K02335; EC 2.7.7.7]
  recB (M9405_01245): exodeoxyribonuclease V subunit beta [K03582; EC 3.1.11.5]
  dnaE (M9405_01330): DNA polymerase III subunit alpha [K02337; EC 2.7.7.7]
  dnaN (M9405_03190): DNA polymerase III subunit beta [K02338; EC 2.7.7.7]
  dnaX (M9405_01405): DNA polymerase III subunit gamma/tau [K02343; EC 2.7.7.7]
  dnaQ (M9405_01045): DNA polymerase III subunit epsilon [K02342; EC 2.7.7.7]
